UDP-alpha-D-glucuronate biosynthesis in Desulfobacter postgatei 2ac9

Class: Nucleotide-sugar biosynthesis. Proteins placed by automatic annotation (unreviewed entries).

Sub-pathway: UDP-alpha-D-glucuronate from UDP-alpha-D-glucose
Step 1 of 1: UDP-glucose 6-dehydrogenase (EC 1.1.1.22). Genes: DespoDRAFT_02695 (I5B4W8), DespoDRAFT_03349 (I5B6K9)
  UDP-alpha-D-glucose + 2 NAD(+) + H2O = UDP-alpha-D-glucuronate + 2 NADH + 3 H(+) [RHEA:23596]
